FMN biosynthesis in Endocarpon pusillum

Class: Cofactor biosynthesis. Proteins placed by automatic annotation (unreviewed entries).

Sub-pathway: FMN from riboflavin (ATP route)
Step 1 of 1: riboflavin kinase (EC 2.7.1.26). Genes: GJ744_004205 (A0A8H7DYY7)
  riboflavin + ATP = FMN + ADP + H(+) [RHEA:14357]
